Carbohydrate-active enzymes of one genome, by CAZy family (locus or protein name [GenBank protein]).
Glycoside Hydrolases (GH) in 31 proteins; GlycosylTransferases (GT) in 42 proteins; Polysaccharide Lyases (PL) in 1 proteins; Carbohydrate Esterases (CE) in 2 proteins; Auxiliary Activitys (AA) in 1 proteins; Carbohydrate-Binding Modules (CBM) in 7 proteins

GH3
  Q9323_04945 (BglX) [XAR28067.1]
  Q9323_16475 (BglX) [XAR25989.1]
  Q9323_07645 (NagZ) [XAR29308.1]
GH13
  Q9323_13660 (TreS) [XAR25460.1]
  Q9323_13665 [XAR25461.1]
  Q9323_13640 [XAR25456.1]
  Q9323_10470 (TreS) [XAR29088.1]
GH15
  Q9323_13610 [XAR25450.1]
  Q9323_09775 [XAR29324.1]
GH17
  Q9323_16305 [XAR29369.1]
GH19
  Q9323_07965 [XAR28626.1]
GH23
  Q9323_07580 [XAR28552.1]
  Q9323_08490 [XAR28717.1]
  Q9323_17345 (MltF) [XAR26155.1]
GH23+CBM50+CBM50
  Q9323_14135 [XAR25547.1]
GH50
  Q9323_05480 [XAR28172.1]
GH73
  Q9323_15385 (FlgJ) [XAR25789.1]
GH77
  Q9323_13635 (MalQ) [XAR25455.1]
GH102
  Q9323_01765 [XAR27467.1]
GH103
  Q9323_02570 (MltB) [XAR27621.1]
  Q9323_02605 [XAR27628.1]
GH104
  Q9323_09035 [XAR28819.1]
GH148
  Q9323_10850 [XAR29157.1]
GH186
  Q9323_01475 [XAR27414.1]
GHnc
  Q9323_24215 (fragment) [XAR29490.1]
  Q9323_06935 (MltG) [XAR28439.1]
  Q9323_02575 [XAR27622.1]
GT1
  Q9323_12495 [XAR25242.1]
GT2
  Q9323_01480 (MdoH) [XAR27415.1]
  Q9323_10880 [XAR29163.1]
  Q9323_06260 [XAR28313.1]
  Q9323_06250 [XAR28311.1]
  Q9323_10890 [XAR29165.1]
  Q9323_13800 (fragment) [XAR25486.1]
  Q9323_20850 [XAR26799.1]
  Q9323_04220 (Alg8) [XAR27933.1]
  Q9323_06150 [XAR28292.1]
  Q9323_25060 (fragment) [XAR29659.1]
  Q9323_06160 [XAR28294.1]
  Q9323_01940 [XAR27500.1]
  Q9323_10905 [XAR29168.1]
  Q9323_11195 [XAR29223.1]
GT2+GH17
  Q9323_17005 [XAR26090.1]
GT4
  Q9323_06305 [XAR28321.1]
  Q9323_04820 [XAR29299.1]
  Q9323_10900 [XAR29167.1]
  Q9323_06235 [XAR28308.1]
  Q9323_01935 [XAR27499.1]
  Q9323_06300 [XAR28320.1]
  Q9323_18490 [XAR26370.1]
  Q9323_01920 [XAR27497.1]
  Q9323_20540 [XAR26741.1]
GT4+GT4
  Q9323_06140 [XAR28290.1]
GT5
  Q9323_13625 (GlgA) [XAR25453.1]
GT9
  Q9323_20550 (WaaF) [XAR26743.1]
  Q9323_20545 (WaaC) [XAR26742.1]
GT19
  Q9323_16890 (LpxB) [XAR26067.1]
GT26
  Q9323_10910 [XAR29169.1]
GT28
  Q9323_04510 (MurG) [XAR27985.1]
GT30
  Q9323_01995 (WaaA) [XAR27511.1]
GT35
  Q9323_01395 [XAR27400.1]
GT51
  Q9323_19415 (PbpC) [XAR26533.1]
  Q9323_21110 (MtgA) [XAR26849.1]
  Q9323_03705 (MrcB) [XAR27835.1]
  Q9323_20995 [XAR26826.1]
GT104
  Q9323_06515 (EarP) [XAR28361.1]
GT119
  Q9323_02565 (RodA) [XAR29283.1]
  Q9323_04505 (FtsW) [XAR29296.1]
GT121
  Q9323_01955 [XAR27503.1]
PL5
  Q9323_04190 [XAR27927.1]
CE4
  Q9323_14850 (PuuE) [XAR25687.1]
CE11
  Q9323_04540 (LpxC) [XAR27990.1]
AA10
  Q9323_03930 [XAR27877.1]
CBM48+GH13
  Q9323_13650 (GlgX) [XAR25458.1]
  Q9323_13655 (GlgB) [XAR25459.1]
  Q9323_13630 (TreZ) [XAR25454.1]
CBM50
  Q9323_01050 (LysM) [XAR27335.1]
  Q9323_02135 [XAR27539.1]
  Q9323_16805 [XAR26051.1]

Name of this entry: Pseudomonas fulva NY5087.